beta-Lactam resistance - Runella sp. SP2
KEGG pathway rup01501
Organism: Runella sp. SP2 (Prokaryotes > Bacteria > Bacteroidota > Runella)
Derived from the reference map by orthology, which does not show that the pathway is active here.
Class: Human Diseases > Drug resistance: antimicrobial

## Interactions and regulation (reference wiring, genes placed by orthology)
* DTQ70_25920 [nagZ]/DTQ70_01365 [nagZ] indirectly inhibits DTQ70_19510 [blaI] group (DTQ70_19510 [blaI], DTQ70_01315 [blaI], DTQ70_02005 [blaI], DTQ70_28825 [blaI], DTQ70_14525 [blaI]).
* DTQ70_19510 [blaI] group represses expression of bla group (bla, DTQ70_13960 [penP], DTQ70_29245 [penP], DTQ70_05545 [penP]).
* DTQ70_11455 [acrR] represses expression of DTQ70_13260 [acrA]/DTQ70_29935 [acrA], DTQ70_13255 [acrB]/DTQ70_29930 [acrB] and DTQ70_01435 [oprM]/DTQ70_23250 [oprM]/DTQ70_16850 [oprM].
* bla group inhibits beta-Lactam antibiotics.
* beta-Lactam antibiotics inhibits DTQ70_08400 [mrcA]/DTQ70_10270 [mrcA], DTQ70_07555 [mrdA], DTQ70_28930 [ftsI] and the complex of DTQ70_13255 [acrB]/DTQ70_29930 [acrB] + DTQ70_13260 [acrA]/DTQ70_29935 [acrA] + DTQ70_22650 [tolC] group (DTQ70_22650 [tolC], DTQ70_18265 [tolC], DTQ70_26045 [tolC], DTQ70_02430 [tolC], DTQ70_29925 [tolC], DTQ70_21930 [tolC], DTQ70_23280 [tolC], DTQ70_24260 [tolC], DTQ70_10035 [tolC], DTQ70_10680 [tolC], DTQ70_19045 [tolC], DTQ70_01175 [tolC], DTQ70_01435 [oprM], DTQ70_23250 [oprM], DTQ70_16850 [oprM]).
* beta-Lactam antibiotics activates DTQ70_19505 [blaR1] group (DTQ70_19505 [blaR1], DTQ70_28820 [blaR1], DTQ70_14520 [blaR1], DTQ70_01310 [blaR1], DTQ70_02010 [blaR1]).
* DTQ70_19505 [blaR1] group inhibits DTQ70_19510 [blaI] group.
* DTQ70_16230 [bla2] inhibits beta-Lactam antibiotics.

## Genes
* DTQ70_25920: glycoside hydrolase [K01207; EC 3.2.1.52]
* DTQ70_01365: serine hydrolase [K01207; EC 3.2.1.52]
* DTQ70_19505: hypothetical protein [K02172]
* DTQ70_28820: hypothetical protein [K02172]
* DTQ70_14520: M56 family peptidase [K02172]
* DTQ70_01310: hypothetical protein [K02172]
* DTQ70_02010: hypothetical protein [K02172]
* DTQ70_19510: BlaI/MecI/CopY family transcriptional regulator [K02171]
* DTQ70_01315: BlaI/MecI/CopY family transcriptional regulator [K02171]
* DTQ70_02005: BlaI/MecI/CopY family transcriptional regulator [K02171]
* DTQ70_28825: BlaI/MecI/CopY family transcriptional regulator [K02171]
* DTQ70_14525: BlaI/MecI/CopY family transcriptional regulator [K02171]
* bla (DTQ70_09140): class A beta-lactamase, subclass A2 [K17836; EC 3.5.2.6]
* DTQ70_13960: serine hydrolase [K17836; EC 3.5.2.6]
* DTQ70_29245: serine hydrolase [K17836; EC 3.5.2.6]
* bla (DTQ70_00365): class A beta-lactamase, subclass A2 [K17836; EC 3.5.2.6]
* DTQ70_05545: serine hydrolase [K17836; EC 3.5.2.6]
* DTQ70_11455: TetR/AcrR family transcriptional regulator [K18136]
* DTQ70_13260: efflux RND transporter periplasmic adaptor subunit [K03585]
* DTQ70_29935: efflux RND transporter periplasmic adaptor subunit [K03585]
* DTQ70_13255: AcrB/AcrD/AcrF family protein [K18138]
* DTQ70_29930: AcrB/AcrD/AcrF family protein [K18138]
* DTQ70_01435: TolC family protein [K18139]
* DTQ70_23250: TolC family protein [K18139]
* DTQ70_16850: TolC family protein [K18139]
* DTQ70_22650: TolC family protein [K12340]
* DTQ70_18265: TolC family protein [K12340]
* DTQ70_26045: TolC family protein [K12340]
* DTQ70_02430: TolC family protein [K12340]
* DTQ70_29925: TolC family protein [K12340]
* DTQ70_21930: TolC family protein [K12340]
* DTQ70_23280: TolC family protein [K12340]
* DTQ70_24260: TolC family protein [K12340]
* DTQ70_10035: TolC family protein [K12340]
* DTQ70_10680: TolC family protein [K12340]
* DTQ70_19045: TolC family protein [K12340]
* DTQ70_01175: TolC family protein [K12340]
* DTQ70_08400: penicillin-binding protein [K05366; EC 2.4.99.28, 3.4.16.4]
* DTQ70_10270: penicillin-binding protein [K05366; EC 2.4.99.28, 3.4.16.4]
* DTQ70_07555: peptidoglycan glycosyltransferase [K05515; EC 3.4.16.4]
* DTQ70_28930: PASTA domain-containing protein [K03587; EC 3.4.16.4]
* DTQ70_16230: hypothetical protein [K17837; EC 3.5.2.6]

## Modules complete in this genome
* beta-Lactam resistance, Bla system (M00627)
